# Gpr137c
Organism: Rattus norvegicus (translated from human by orthology)
Evidence: text mining, prediction, high-throughput screens or automatic expansion of pathway diagrams; not curated as such by hand
Identifier: D3ZFP1

Text-mined or predicted regulation:
Transcription factors without a cited paper, each regulates transcription of Gpr137c: E2f4, Fos, Foxa1, Gata2 [PAZAR, DoRothEA confidence D]